Sucrose metabolism in Brachypodium distachyon

Class: Glycan biosynthesis. Proteins placed by automatic annotation (unreviewed entries).

Other members. Genes: LOC100821749 (I1H974), LOC100838014 (I1I3T3), LOC100836174 (I1IAV5), LOC100836690 (I1IFZ7)
